MapMan bin: Protein homeostasis > ubiquitin-proteasome system > 26S proteasome > 19S regulatory particle > base subcomplex > regulatory component RPT2
Species: Zea mays
Database: MapMan bin assignment (MapMan store resource 537)
Identifier: 19.2.5.2.1.2
Parent bin: Protein homeostasis > ubiquitin-proteasome system > 26S proteasome > 19S regulatory particle > base subcomplex

Genes assigned to this bin (3):
- LOC100193364 (26S protease regulatory subunit 4 homolog)
- LOC100279843 (26S protease regulatory subunit 4)
- Zm00001d022573
